pinocembrin C-glucosylation

Organism: Solanum melongena
Source: EggplantCyc enzyme list, placed on PMN pathways by enzyme name (computationally predicted pathway/genome database)

Identifier: PWY-7189
Synonyms: C-glucosylchrysin biosynthesis
Pathway class: Flavone Biosynthesis
Linked pathways: (2S)-pinocembrin -> pinobanksin biosynthesis
Expected taxonomic range: Viridiplantae
Expected taxonomic range: Viridiplantae
References: PMID 17404902, 1824129, 16651765, 12026171, 11172671, 20647377, 19411659, 16494903

Summary (from the reference record of this pathway):
C-glycosides are widespread in the plant kingdom and have been shown to occur in at least 20 families of angiosperms. Moreover, they have also been found in insects and microbes [PMID 17404902] and are attributed to a broad range of biological activities. They act as antioxidants [PMID 1824129], show antimicrobial activity [PMID 16651765], facilitate mycorrhizal symbioses [PMID 12026171], screen and protect from UV and are valuable agents in preventing lipoprotein oxidation and cancer development [PMID 11172671] in humans. C-glycosideflavonoids represent the largest group of C-glycosides in plants and are especially dominant in cereals such as maize, wheat and rice [PMID 17404902]. The special attachment of the aglycone directly to the C1 of the pyranose ring of a sugar confers high structural stability to the C-glycosides which even withstand acidic treatment. The pathway has been shown to proceed via 2-hydroxyflavanone precursors. This first committed reaction of the pathway is catalyzed by a flavanone 2-hydroxylase which hydoxylates the corresponding flavanones [PMID 20647377]. The C-glycosyltransferase only acts on the open form of the 2-hydroxyflavanones, i.e. dibenzoylmethane tautomers which are subsequently glycosylated in either the 6C or 8C position of the A ring [PMID 19411659]. In vitro experiments showed that upon acidic treatment the 2-hydroxyflavanone glucosides were dehydrated to the corresponding flavones forming a mixture of 6C and 8C-glycosylflavones. However, in planta experiments demonstrated the existence of a C-glycosylflavanone dehydratase which preferentially catalyzed the formation of 6C-glycosylflavones [PMID 19411659]. C-glycosylflavones extracted from rice revealed a pattern of β-D-glucose attached to 6C and β-D-arabinopyranose attached to 8C of the A-ring whereas in wheat the pattern was β-D-glucose in 6C and β-D-xylopyranose in the 8C position [PMID 16494903]. To date the characterized C-glycosyltransferases only act on UDP-α-D-glucose in vitro [PMID 19411659] and the question whether or not one or more C-glycosyltransferases are involved in the pathway remains to be shown. Besides 8C-hexosyl chrysin and 6C-hexosyl chrysin various other C-glycosylflavones in cereals are produced from either (2S)-naringenin (see C-glycosylflavone biosynthesis I) or eriodictyol (see C-glycosylflavone biosynthesis II).

Reactions in order:
1. (2S)-pinocembrin + a reduced [NADPH-hemoprotein reductase] + dioxygen => 2,5,7-trihydroxyflavanone + an oxidized [NADPH-hemoprotein reductase] + H2O (EC 1.14.14.162; RXN-14083)
   no enzyme is linked to this step in the database
2. 2,5,7-trihydroxyflavanone + H+ <=> 1-phenyl-3-(2,4,6-trihydroxyphenyl)propane-1,3-dione (RXN-14084; spontaneous)
3. UDP-α-D-glucose + 1-phenyl-3-(2,4,6-trihydroxyphenyl)propane-1,3-dione => 1-phenyl-3-(3-C-glucosyl-2,4,6-trihydroxyphenyl)propane-1,3-dione + UDP + H+ (EC 2.4.1.360; RXN-14085)
   enzyme: 1-phenyl-3-(2,4,6-trihydroxyphenyl)propane-1,3-dione 3-C-glucosyltransferase, encoded by SME2.5_00876.1_G00003.1, SME2.5_00876.1_G00006.1
4. 1-phenyl-3-(3-C-glucosyl-2,4,6-trihydroxyphenyl)propane-1,3-dione => 8-C-glucosyl chrysin + H2O (EC 4.2.1.M14; RXN-14087)
   no enzyme is linked to this step in the database
5. 1-phenyl-3-(3-C-glucosyl-2,4,6-trihydroxyphenyl)propane-1,3-dione => H+ + 6-C-glucosyl chrysin + H2O (EC 4.2.1.M14; RXN-14088)
   no enzyme is linked to this step in the database
   follows step 3

Genes (2): SME2.5_00876.1_G00003.1, SME2.5_00876.1_G00006.1
